A KEGG organism pathway
Organism: Desulfitobacterium nosdiversum (Prokaryotes > Bacteria > Clostridia > Desulfitobacterium)
Genes are placed on KEGG's reference pathway by orthology. The organism may not use every step.
Only part of this genome's gene assignments is listed here.

Reactions
  L-Methionine => S-Adenosyl-L-methionine. Orthophosphate + Diphosphate + S-Adenosyl-L-methionine <=> ATP + L-Methionine + H2O (R00177, EC 2.5.1.6). Catalysed by S-adenosylmethionine synthetase: metK (ACHOLT_08190).
  Tetrahydrofolate <=> 5,10-Methylenetetrahydrofolate. [Protein]-S8-aminomethyldihydrolipoyllysine + Tetrahydrofolate <=> Dihydrolipoylprotein + 5,10-Methylenetetrahydrofolate + Ammonia (R04125, EC 2.1.2.10). Catalysed by glycine cleavage system T protein (aminomethyltransferase): gcvT (ACHOLT_08020).
  5,10-Methylenetetrahydrofolate <=> Tetrahydrofolate. 5,10-Methylenetetrahydrofolate + dUMP + NADPH + H+ <=> Tetrahydrofolate + dTMP + NADP+ (R06613, EC 2.1.1.148). Catalysed by thymidylate synthase (FAD): thyX (ACHOLT_01995).
  5,10-Methenyltetrahydrofolate => Folinic acid. Folinic acid <=> 5,10-Methenyltetrahydrofolate + H2O (R02300, EC 2.1.2.10). Catalysed by glycine cleavage system T protein (aminomethyltransferase): gcvT.

The pathway described above: One carbon pool by folate - Desulfitobacterium nosdiversum
KEGG pathway dns00670
Class: Metabolism > Metabolism of cofactors and vitamins
